Organism: Corynebacterium anserum. Proteins placed by automatic annotation (unreviewed entries).

Sub-pathway: 5-phospho-alpha-D-ribose 1-diphosphate from D-ribose 5-phosphate (route I)
Step 1 of 1: ribose-phosphate diphosphokinase (EC 2.7.6.1). Genes: prs (GP473_06665, A0A7G7YPG0)
  D-ribose 5-phosphate + ATP = 5-phospho-alpha-D-ribose 1-diphosphate + AMP + H(+) [RHEA:15609]

Pathway: 5-phospho-alpha-D-ribose 1-diphosphate biosynthesis (metabolic intermediate biosynthesis) in Corynebacterium anserum.
